Organism: Drosophila guanche. Proteins placed by automatic annotation (unreviewed entries).

Member: glycine hydroxymethyltransferase (EC 2.1.2.1). Genes: DGUA_6G010270 (A0A3B0JQJ8)
  (6R)-5,10-methylene-5,6,7,8-tetrahydrofolate + glycine + H2O = (6S)-5,6,7,8-tetrahydrofolate + L-serine [RHEA:15481]
Member: methylenetetrahydrofolate dehydrogenase (NADP(+)) (EC 1.5.1.5); methenyltetrahydrofolate cyclohydrolase (EC 3.5.4.9); formate--tetrahydrofolate ligase (EC 6.3.4.3). Genes: DGUA_6G016263 (A0A3B0K6U8)
  (6R)-5,10-methylene-5,6,7,8-tetrahydrofolate + NADP(+) = (6R)-5,10-methenyltetrahydrofolate + NADPH [RHEA:22812]
  (6R)-5,10-methenyltetrahydrofolate + H2O = (6R)-10-formyltetrahydrofolate + H(+) [RHEA:23700]
  (6S)-5,6,7,8-tetrahydrofolate + formate + ATP = (6R)-10-formyltetrahydrofolate + ADP + phosphate [RHEA:20221]
Other members. Genes: DGUA_6G007697 (A0A3B0J9L9)

Pathway: tetrahydrofolate interconversion (one-carbon metabolism) in Drosophila guanche.
